A KEGG organism pathway
Organism: Planococcus donghaensis (Prokaryotes > Bacteria > Bacilli > Planococcus)
Derived from the reference map by orthology, which does not show that the pathway is active here.

## Reaction sequence 1 (genes listed for only part of it)
1) CO2 + D-Ribulose 1,5-bisphosphate => 3-Phospho-D-glycerate. Reaction R00024. No gene is listed for this step.
2) 3-Phospho-D-glycerate => 3-Phospho-D-glyceroyl phosphate. ATP + 3-Phospho-D-glycerate <=> ADP + 3-Phospho-D-glyceroyl phosphate (R01512, EC 2.7.2.3). Catalysed by phosphoglycerate kinase: BCM40_10965.
3) 3-Phospho-D-glyceroyl phosphate => D-Glyceraldehyde 3-phosphate. D-Glyceraldehyde 3-phosphate + Orthophosphate + NAD+ <=> 3-Phospho-D-glyceroyl phosphate + NADH + H+ (R01061, EC 1.2.1.12, 1.2.1.59). Catalysed by glyceraldehyde 3-phosphate dehydrogenase (phosphorylating): BCM40_10970; glyceraldehyde-3-phosphate dehydrogenase (NAD(P)+) (phosphorylating): BCM40_09865. Alternatively: D-Glyceraldehyde 3-phosphate + Orthophosphate + NADP+ <=> 3-Phospho-D-glyceroyl phosphate + NADPH + H+ (R01063, EC 1.2.1.59). Catalysed by glyceraldehyde-3-phosphate dehydrogenase (NAD(P)+) (phosphorylating): BCM40_09865.
4) D-Glyceraldehyde 3-phosphate <=> Glycerone phosphate (R01015, EC 5.3.1.1). Catalysed by triosephosphate isomerase (TIM): BCM40_10960.
5) D-Glyceraldehyde 3-phosphate + Glycerone phosphate => D-Fructose 1,6-bisphosphate. D-Fructose 1,6-bisphosphate <=> Glycerone phosphate + D-Glyceraldehyde 3-phosphate (R01068, EC 4.1.2.13). Catalysed by fructose-bisphosphate aldolase, class I: BCM40_12405; fructose-bisphosphate aldolase, class II: BCM40_03115.
6) D-Fructose 1,6-bisphosphate => D-Fructose 6-phosphate. D-Fructose 1,6-bisphosphate + H2O <=> D-Fructose 6-phosphate + Orthophosphate (R00762, EC 3.1.3.11). Catalysed by fructose-1,6-bisphosphatase II: BCM40_03130; fructose-1,6-bisphosphatase III: BCM40_08480.
7) D-Fructose 6-phosphate + D-Glyceraldehyde 3-phosphate <=> D-Erythrose 4-phosphate + D-Xylulose 5-phosphate (R01067, EC 2.2.1.1). Catalysed by transketolase: BCM40_06050.
8) D-Erythrose 4-phosphate + Glycerone phosphate => Sedoheptulose 1,7-bisphosphate. Sedoheptulose 1,7-bisphosphate <=> Glycerone phosphate + D-Erythrose 4-phosphate (R01829, EC 4.1.2.13). Catalysed by fructose-bisphosphate aldolase, class I: BCM40_12405; fructose-bisphosphate aldolase, class II: BCM40_03115.
9) From the product of step 7: D-Erythrose 4-phosphate + D-Fructose 6-phosphate => Sedoheptulose 7-phosphate + D-Glyceraldehyde 3-phosphate. Sedoheptulose 7-phosphate + D-Glyceraldehyde 3-phosphate <=> D-Erythrose 4-phosphate + D-Fructose 6-phosphate (R08575, EC 2.2.1.2). Catalysed by transaldolase: BCM40_03120.
10) From the product of step 8: Sedoheptulose 1,7-bisphosphate => Sedoheptulose 7-phosphate. Reaction R01845. No gene is listed for this step.
11) Sedoheptulose 7-phosphate + D-Glyceraldehyde 3-phosphate <=> D-Ribose 5-phosphate + D-Xylulose 5-phosphate (R01641, EC 2.2.1.1). Catalysed by transketolase: BCM40_06050.
12) D-Ribose 5-phosphate <=> D-Ribulose 5-phosphate (R01056, EC 5.3.1.6). Catalysed by ribose 5-phosphate isomerase B: BCM40_03170.
13) From the product of step 11: D-Xylulose 5-phosphate => D-Ribulose 5-phosphate. D-Ribulose 5-phosphate <=> D-Xylulose 5-phosphate (R01529, EC 5.1.3.1). Catalysed by ribulose-phosphate 3-epimerase: BCM40_05570.
14) D-Ribulose 5-phosphate => D-Ribulose 1,5-bisphosphate. Reaction R01523. No gene is listed for this step.

## Further reactions
* Oxaloacetate => (S)-Malate. (S)-Malate + NAD+ <=> Oxaloacetate + NADH + H+ (R00342, EC 1.1.1.37). Catalysed by malate dehydrogenase: BCM40_03735, BCM40_09915.
* Oxaloacetate => Phosphoenolpyruvate. ATP + Oxaloacetate <=> ADP + Phosphoenolpyruvate + CO2 (R00341, EC 4.1.1.49). Catalysed by phosphoenolpyruvate carboxykinase (ATP): BCM40_10375.

This pathway is Carbon fixation in photosynthetic organisms - Planococcus donghaensis.
KEGG pathway pdg00710
Class: Metabolism > Energy metabolism
